One subsystem of Gut microbiome atlas model msp_1208, a genome-scale metabolic model of unclassified Lactobacillus (metagenomic species pangenome msp_1208): 8 reactions.
The model file names no subsystems; reactions are grouped by the subsystem or pathway that their identifiers have in BiGG, VMH, KEGG or MetaCyc, so a group may be only a fragment of its pathway.

- H2O + O2 + PM -> NH3 + H2O2 + Pyridoxal in the cytosol. Pyridoxamine:oxygen oxidoreductase (deaminating) (EC 1.4.3.5), no gene assigned.
- ATP + Pyridoxal -> ADP + Pyridoxal phosphate in the cytosol. ATP:pyridoxal 5'-phosphotransferase (EC 2.7.1.35), no gene assigned.
- O2 + Pyridoxol -> H2O2 + Pyridoxal in the cytosol. Pyridoxine:oxygen oxidoreductase (deaminating) (EC 1.1.3.12, 1.4.3.5), no gene assigned.
- ATP + Pyridoxol -> ADP + Pyridoxine phosphate in the cytosol. ATP:pyridoxal 5'-phosphotransferase (EC 2.7.1.35), no gene assigned.
- O2 + Pyridoxine phosphate -> Pyridoxal phosphate + H2O2 in the cytosol. Pyridoxine 5-phosphate:oxygen oxidoreductase (deaminating) (EC 1.4.3.5), no gene assigned.
- ATP + PM -> ADP + Pyridoxamine phosphate in the cytosol. ATP:pyridoxal 5'-phosphotransferase (EC 2.7.1.35), no gene assigned.
- H2O + O2 + Pyridoxamine phosphate -> NH3 + Pyridoxal phosphate + H2O2 in the cytosol. Pyridoxamine-5'-phosphate:oxygen oxidoreductase (deaminating) (EC 1.4.3.5), no gene assigned.
- 1-deoxy-D-xylulose5-phosphate + 3-Amino-2-oxopropyl phosphate -> 2 H2O + Phosphate + 2 H+ + Pyridoxine phosphate in the cytosol. pyridoxine 5'-phosphate synthase (EC 2.6.99.2), no gene assigned.

Subsystem: Vitamin B6 metabolism